Threonine and Lysine Metabolism in Lactobacillus uvarum DSM 19971
Subsystem of EMBL GEMs Lactobacillus uvarum DSM 19971, a genome-scale metabolic model of Lactobacillus uvarum DSM 19971. It holds 13 reactions and 14 genes.
The model file names no subsystems; reactions are grouped by the subsystem or pathway that their identifiers have in BiGG, VMH, KEGG or MetaCyc, so a group may be only a fragment of its pathway.

1. Aspartate kinase (ASPK), EC 2.7.2.4
   L-Aspartate + ATP ⇌ 4-Phospho-L-aspartate + ADP  (cytosol)
   Genes: WP_057736010.1 or WP_057736589.1

2. Aspartate-semialdehyde dehydrogenase (ASAD), EC 1.2.1.11
   L-Aspartate 4-semialdehyde + NADP+ + Phosphate ⇌ 4-Phospho-L-aspartate + H+ + NADPH  (cytosol)
   Genes: WP_057738311.1

3. L-allo-threonine dehydrogenase (ATHRDHr), EC 1.1.1.381
   L-Allo-threonine + NADP+ ⇌ L-2-Amino-3-oxobutanoate + H+ + NADPH  (cytosol)
   Genes: WP_057735960.1 or WP_083489155.1

4. Homoserine dehydrogenase (NADPH) (HSDy), EC 1.1.1.3
   L-Homoserine + NADP+ ⇌ L-Aspartate 4-semialdehyde + H+ + NADPH  (cytosol)
   Genes: WP_057736214.1

5. Dihydrodipicolinate synthase (DHDPS)
   L-Aspartate 4-semialdehyde + Pyruvate → 2,3-Dihydrodipicolinate + H+ + 2 H2O  (cytosol)
   Genes: WP_057738309.1

6. Dihydrodipicolinate reductase (NADPH) (DHDPRy), EC 1.3.1.26
   2,3-Dihydrodipicolinate + H+ + NADPH → NADP+ + 2,3,4,5-Tetrahydrodipicolinate  (cytosol)
   Genes: WP_057736080.1

7. Tetrahydrodipicolinate succinylase (THDPS), EC 2.3.1.117
   H2O + Succinyl-CoA + 2,3,4,5-Tetrahydrodipicolinate → CoA + N-Succinyl-2-L-amino-6-oxoheptanedioate  (cytosol)

8. Succinyldiaminopimelate transaminase (SDPTA), EC 2.6.1.17
   2-Oxoglutarate + N-Succinyl-LL-2,6-diaminoheptanedioate ⇌ L-Glutamate + N-Succinyl-2-L-amino-6-oxoheptanedioate  (cytosol)

9. Homoserine kinase (HSK), EC 2.7.1.39
   ATP + L-Homoserine → ADP + H+ + O-Phospho-L-homoserine  (cytosol)
   Genes: WP_057736332.1

10. Threonine synthase (THRS), EC 4.2.3.1
   H2O + O-Phospho-L-homoserine → Phosphate + L-Threonine  (cytosol)
   Genes: WP_057736215.1

11. Succinyl-diaminopimelate desuccinylase (SDPDS), EC 3.5.1.18
   H2O + N-Succinyl-LL-2,6-diaminoheptanedioate → LL-2,6-Diaminoheptanedioate + Succinate  (cytosol)
   Genes: WP_057737157.1 or WP_057737967.1

12. Diaminopimelate epimerase (DAPE), EC 5.1.1.7
   LL-2,6-Diaminoheptanedioate ⇌ Meso-2,6-Diaminoheptanedioate  (cytosol)
   Genes: WP_057736028.1

13. Diaminopimelate decarboxylase (DAPDC), EC 4.1.1.20
   Meso-2,6-Diaminoheptanedioate + H+ → CO2 + L-Lysine  (cytosol)
   Genes: WP_057735554.1